L-kynurenine degradation in Leekyejoonella antrihumi

Class: Amino-acid degradation. Proteins placed by automatic annotation (unreviewed entries).

Sub-pathway: L-alanine and anthranilate from L-kynurenine
Step 1 of 1: kynureninase (EC 3.7.1.3). Genes: kynU (FGL98_04360, A0A563E5V8)
  L-kynurenine + H2O = anthranilate + L-alanine + H(+) [RHEA:16813]
  3-hydroxy-L-kynurenine + H2O = 3-hydroxyanthranilate + L-alanine + H(+) [RHEA:25143]
